LOC103873745 targets
Brassica rapa, PlantRegMap

Genes with the motif in their promoter (1041):
LOC103842475, TRNAV-CAC, LOC103852148, LOC103850695, LOC103833426, LOC103842735, LOC103853350, LOC103873708, LOC103872163, LOC103864147, LOC103862547, LOC103864491, LOC103841378, LOC103842558, LOC103838415, LOC103849463, LOC103831659, LOC103836086, LOC103840629, LOC103845269, TRNAR-ACG, LOC103847474, LOC103852836, LOC103843241, LOC103869982,
LOC103835708, LOC103862104, LOC103841537, LOC103863467, LOC103864841, LOC103832987, LOC103856840, LOC103852484, LOC103843799, LOC103830736, LOC103868221, LOC103839275, LOC103842533, TRNAK-CUU, LOC103842163, LOC103854523, LOC103873130, LOC103840005, LOC103850080, LOC103856695, LOC103847061, LOC103873529, LOC103827688, LOC103856149, LOC103851403,
LOC103857449, LOC103871426, LOC103854417, LOC103858289, LOC103859095, LOC103854474, LOC103874762, LOC103845000, LOC103872154, LOC103844995, LOC103840395, LOC103841566, LOC103856690, LOC103874114, LOC103831585, LOC103827971, LOC103870967, LOC103852319, LOC103847448, LOC103844690, LOC103839967, LOC103844822, LOC103846768, LOC103861606, LOC103838146,
LOC103872245, LOC103854450, LOC103836295, LOC103866188, LOC103872320, LOC103832942, LOC103853623, LOC103851068, LOC103862275, LOC103841468, LOC103852758, LOC103863285, LOC103862402, LOC103853657, LOC103856212, LOC103873681, LOC103868820, LOC103830060, LOC103840949, LOC103852596, LOC103869313, LOC103855941, LOC103848222, LOC103853674, LOC103833047,
LOC103867017, LOC103869665, LOC103864433, LOC103850271, LOC103832460, LOC103873134, LOC103842643, LOC103851891, LOC103873947, LOC103845247, LOC103831366, LOC103860802, LOC103847578, LOC103835214, LOC103847258, LOC103852388, LOC103869467, LOC103850036, LOC103870125, LOC103854493, LOC103835576, LOC103856010, LOC103867123, LOC103835277, LOC103832550,
LOC103829678, LOC103832953, LOC103856820, LOC103854277, LOC103829183, LOC103874291, LOC103863221, LOC103844949, LOC103840986, LOC103862165, LOC103846210, LOC103861109, LOC103861432, LOC103838051, LOC103851754, LOC103848366, LOC103839843, LOC103830462, LOC103866720, LOC103863937, LOC103837047, LOC103867064, LOC103850859, LOC103846563, LOC103857620,
LOC103828459, LOC103873049, LOC103839766, LOC103837114, LOC103834553, LOC103829000, LOC103833503, LOC103874542, LOC103839728, LOC103840698, LOC103831341, LOC103867674, LOC103864191, LOC103860402, LOC103854550, LOC103844864, LOC103867523, LOC103875167, TRNAT-UGU, LOC103865431, LOC103866848, LOC103848063, LOC103830727, LOC103870330, LOC103840987,
LOC103860344, LOC103855140, LOC103851195, LOC103834279, LOC103837055, LOC103864897, LOC103839120, LOC103866029, LOC103851787, LOC103839212, LOC103859075, LOC103870080, LOC103864027, LOC103841887, LOC103864665, LOC103867636, LOC103855508, LOC103858263, LOC103854977, LOC103844752, LOC103848125, LOC103861459, LOC103840172, LOC103870902, LOC103835715,
LOC103846716, LOC103872896, LOC103852176, LOC103841117, LOC103833292, LOC103833873, LOC103863029, LOC103833854, LOC103838216, LOC103855272, LOC103859997, LOC103849893, LOC103873303, LOC103870594, LOC103861989, LOC103874503, LOC103850123, LOC103846793, LOC103852977, LOC103872922, LOC103840788, LOC103866716, LOC103835547, LOC103866878, LOC103837278,
LOC103866014, LOC103849453, LOC103839650, LOC103839583, LOC103853595, LOC103873391, LOC103869107, LOC103836428, LOC103835884, LOC103857651, TRNAA-UGC, LOC103861981, LOC103836355, LOC103866302, LOC103862361, LOC103857630, LOC103840035, LOC103867197, LOC103849932, LOC103840429, LOC103831480, LOC103872542, LOC103861291, LOC103870159, LOC103833942,
LOC103858019, TRNAV-AAC, LOC103850151, LOC103861482, LOC103867996, LOC103874777, LOC103859813, LOC103840459, LOC103852485, LOC103868819, LOC103848487, LOC103829306, LOC103853965, LOC103867587, LOC103844176, LOC103836714, LOC103845447, LOC103868675, LOC103871239, LOC103831054, LOC103835770, LOC103836529, LOC103847427, LOC103856559, LOC103844648,
LOC103862613, LOC103834226, LOC103842272, LOC103853493, LOC103843720, LOC103873892, LOC103851444, LOC103850027, LOC103855860, LOC103870174, LOC103870190, LOC103864359, LOC103862638, LOC103843401, LOC103854373, LOC103861376, LOC103867579, LOC103871962, LOC103850476, LOC103853198, LOC103857709, LOC103856031, LOC103836251, LOC103853756, LOC103874387,
LOC103831084, LOC103874369, LOC103867475, LOC103869102, LOC103869080, LOC103839296, LOC103828564, LOC103834023, LOC103839418, LOC103840708, LOC103846167, LOC103873068, LOC103841836, LOC103829647, LOC103848021, LOC103862466, LOC103832881, LOC103848064, LOC103842389, LOC103856242, LOC103833343, LOC103834445, LOC103844366, LOC103835404, LOC103848034,
LOC103868005, LOC103829227, LOC103869165, LOC103857032, LOC103873619, LOC103852199, LOC103869367, LOC103848720, LOC103840790, LOC103857280, LOC103829759, LOC103862164, LOC103832853, LOC103830911, LOC103862860, LOC103849200, LOC103834425, LOC103867842, LOC103863669, LOC103862181, LOC103872854, LOC103868842, LOC103838737, LOC103831484, LOC103844299,
LOC103829625, LOC103866879, LOC103845799, LOC103873971, LOC103847988, LOC103832257, LOC103860677, LOC103859342, LOC103829972, LOC103827891, LOC103853694, LOC103843036, LOC103858893, LOC103869483, LOC103835626, LOC103867922, LOC103853566, LOC103845885, LOC103853845, LOC103859171, LOC103854584, LOC103851576, LOC103840992, LOC103856046, LOC103833533,
TRNAQ-UUG, LOC103875434, LOC103866886, LOC103866913, LOC103866897, LOC103868772, LOC103851021, LOC103865515, LOC103843823, LOC103866880, LOC103837346, LOC103849701, LOC103852537, LOC103840045, LOC103857412, LOC103860552, LOC103873732, LOC103834402, LOC103840222, TRNAC-GCA, LOC103870112, LOC103837574, LOC103843300, LOC103866404, LOC103859363,
LOC103842126, LOC103865041, LOC103875102, LOC103874844, LOC103868839, LOC103850161, LOC103850474, LOC103868308, LOC103846275, LOC103859338, LOC103827945, LOC103864113, LOC103830536, LOC103860676, LOC103850975, LOC103832071, LOC103866259, LOC103834507, LOC103851991, LOC103864292, LOC103837463, LOC103859357, LOC103830438, LOC103873106, LOC103836250,
LOC103862874, LOC103874866, LOC103839638, LOC103869315, LOC103832990, LOC103861962, LOC103869036, LOC103863367, LOC103875416, LOC103874127, LOC103842880, LOC103850077, LOC103861835, LOC103841480, LOC103847451, LOC103851155, LOC103845773, LOC103827686, LOC103846791, LOC103842056, LOC103847146, LOC103843379, LOC103832792, LOC103828225, LOC103864338,
LOC103861566, LOC103874997, LOC103848330, LOC103875202, LOC103863551, LOC103853561, LOC103852345, LOC103835820, LOC103831165, LOC103828771, LOC103864353, LOC103864830, LOC103845709, LOC103866392, LOC103850512, LOC103849428, LOC103872242, LOC103865304, LOC103846728, LOC103843770, LOC103871076, LOC103829129, LOC103866883, LOC103867955, LOC103848395,
LOC103853276, LOC103834263, LOC103862109, LOC103828784, LOC103838117, LOC103837271, LOC103869892, LOC103837531, LOC103858262, LOC103875113, LOC103875139, LOC103859464, LOC103848206, LOC103853318, LOC103839938, LOC103867852, LOC103836154, LOC103858187, LOC103839100, LOC103873421, LOC103869012, LOC103867903, LOC103839597, TRNAE-UUC, LOC103849186,
LOC103870731, LOC103865209, LOC103848727, LOC103851858, LOC103872352, LOC103861003, LOC103851156, LOC103874646, LOC103871848, LOC103842569, LOC103866554, LOC103862413, LOC103846291, LOC103872874, LOC103870087, LOC103851641, LOC103827673, LOC103828437, LOC103835413, LOC103859648, LOC103842611, LOC103833781, LOC103836004, LOC103852612, LOC103851634,
LOC103839641, LOC103856605, LOC103845976, LOC103847421, LOC103843736, LOC103864718, LOC103841569, LOC103854974, LOC103830486, LOC103831633, LOC103831202, LOC103871863, LOC103837594, LOC103838227, LOC103867356, LOC103830655, LOC103850452, LOC103852530, LOC103831563, LOC103846488, LOC103830877, LOC103840921, LOC103839421, LOC103850977, LOC103866963,
LOC103831104, LOC103839450, LOC103868372, LOC103871087, LOC103858144, LOC103828772, LOC103855994, LOC103843445, LOC103872942, LOC103843446, LOC103832111, LOC103839879, LOC103841625, LOC103863799, LOC103851022, LOC103831857, LOC103829293, LOC103844172, LOC103849057, LOC103841174, LOC103845676, LOC103852156, LOC103827996, LOC103840341, LOC103840180,
LOC103837804, LOC103870505, LOC103830919, LOC103853560, LOC103858565, LOC103845539, LOC103834629, LOC103869822, LOC103833733, LOC103868306, LOC103840431, LOC103847786, TRNAF-GAA, LOC103857776, LOC103867686, LOC103864565, LOC103846478, LOC103828428, LOC103829960, TRNAD-GUC, LOC103848342, LOC103869442, LOC103866209, LOC103837623, LOC103866066,
LOC103864592, LOC103844331, LOC103852892, LOC103860914, LOC103845986, LOC103836196, LOC103872973, LOC103855468, LOC103851621, LOC103845742, LOC103835146, LOC103837573, LOC103852759, LOC103870870, LOC103854835, LOC103847336, LOC103869302, LOC103862021, LOC103834003, LOC103869207, LOC103870352, LOC103861591, LOC103855104, LOC103832496, LOC103841165,
LOC103842303, LOC103860991, LOC103866532, LOC103852520, LOC103853077, LOC103834531, LOC103864008, LOC103866418, TRNAR-CCU, LOC103840390, LOC103846378, LOC103841943, LOC103846655, LOC103851094, LOC103848628, LOC103853759, LOC103853555, LOC103872113, LOC103875261, LOC103872300, LOC103855307, LOC103849627, LOC103856209, LOC103859691, LOC103875070,
LOC103866981, LOC103869465, TRNAP-AGG, LOC103840855, LOC103845069, LOC103836696, LOC103874246, LOC103832645, LOC103851470, LOC103857771, LOC103842774, LOC103863688, LOC103830678, LOC103860531, LOC103850492, LOC103869151, LOC103836354, LOC103857284, LOC103841084, LOC103854418, LOC103862702, LOC103839551, LOC103870104, LOC103845776, LOC103859783,
LOC103846076, LOC103844719, LOC103867498, LOC103865148, LOC103867472, TRNAS-AGA, LOC103844512, LOC103848424, LOC103873253, LOC103850076, LOC103827515, LOC103861832, LOC103875233, LOC103834872, LOC103867146, LOC103871759, LOC103870882, LOC103868507, LOC103852338, LOC103831363, LOC103861998, LOC103847639, LOC103864791, LOC103859563, LOC103867479,
LOC103861654, LOC103853403, LOC103867276, LOC103863046, LOC103869986, LOC103854095, LOC103828587, LOC103855339, LOC103841158, LOC103867103, LOC103852210, LOC103858468, LOC103866552, LOC103853599, LOC103857569, LOC103853167, LOC103854600, LOC103863071, LOC103839628, LOC103830371, LOC103836607, LOC103871850, LOC103842273, LOC103870347, LOC103843311,
LOC103827687, LOC103832743, LOC103827689, LOC103851797, LOC103860372, LOC103836829, LOC103866832, LOC103847119, LOC103827693, LOC103847982, LOC103834102, LOC103857029, LOC103873784, LOC103866606, LOC103843852, TRNAR-UCU, LOC103871332, LOC103833366, LOC103864069, LOC103834007, LOC103865294, LOC103859202, LOC103841030, LOC103839269, LOC103837675,
TRNAK-UUU, LOC103844935, LOC103834390, LOC103843918, LOC103863342, LOC103845339, LOC103835049, LOC103852465, LOC103862915, LOC103849023, LOC103849334, LOC103851922, LOC103861464, LOC103847787, LOC103872077, LOC103872116, LOC103857264, LOC103845723, LOC103850839, LOC103868585, LOC103846528, LOC103830740, LOC103839481, LOC103873358, LOC103845511,
LOC103873067, LOC103844103, LOC103843246, LOC103832388, LOC103846278, LOC103872879, LOC103871429, LOC103856220, LOC103828554, LOC103842035, LOC103843729, LOC103839625, LOC103847380, LOC103871025, LOC103859451, LOC103845903, LOC103841835, LOC103871290, LOC103873622, LOC103839298, LOC103849052, LOC103854403, LOC103836135, LOC103864057, LOC103828939,
LOC103864970, LOC103836818, LOC103831049, LOC103838035, LOC103839078, LOC103862676, LOC103835131, LOC103860060, LOC103871067, LOC103845146, LOC103837597, LOC103869425, LOC103854900, LOC103869449, LOC103846412, LOC103864373, LOC103868234, LOC103833228, LOC103842809, LOC103850220, LOC103860132, LOC103835827, LOC103875359, LOC103834501, LOC103842169,
LOC103857604, LOC103841093, LOC103866874, LOC103839604, LOC103864982, LOC103869564, LOC103861578, LOC103832604, LOC103855947, LOC103872682, LOC103871075, LOC103875405, LOC103858965, LOC103838215, LOC103834750, LOC103853962, LOC103833744, LOC103839527, LOC103846474, LOC103860974, LOC103844727, LOC103832171, LOC103866099, LOC103844018, LOC103830628,
LOC103833398, LOC103857325, LOC103827690, LOC103848416, LOC103848551, LOC103843968, LOC103860699, LOC103850410, LOC103844683, LOC103848559, LOC103852073, LOC103859803, LOC103867207, LOC103833978, LOC103863771, LOC103837491, LOC103849529, LOC103855231, LOC103855063, LOC103854047, LOC103828118, LOC103865147, LOC103833584, LOC103844076, TRNAA-AGC,
LOC103836855, LOC103834906, LOC103840502, LOC103861493, LOC103872894, LOC103830739, LOC103868769, LOC103867066, LOC103840187, LOC103864269, LOC103874864, LOC103847623, LOC103837585, LOC103862191, LOC103864399, LOC103829600, LOC103849254, LOC103872425, LOC103875312, TRNAM-CAU, LOC103859098, LOC103861202, LOC103867384, LOC103855862, LOC103856628,
LOC103835123, LOC103845942, LOC103858523, LOC103863591, LOC103860370, LOC103845830, LOC103837900, LOC103867452, LOC103862636, LOC103835938, LOC103874490, LOC103837479, LOC103842787, LOC103869218, LOC103857266, LOC103860491, LOC103854614, LOC103858158, LOC103835546, LOC103842247, LOC103844745, LOC103828308, LOC103844982, LOC103847575, LOC103836959,
LOC103834799, LOC103851649, LOC103827821, LOC103870963, LOC103839334, LOC103864134, LOC103831785, LOC103869732, LOC103833303, LOC103860369, LOC103842291, LOC103841388, LOC103852297, LOC103860461, LOC103839227, LOC103857839, LOC103850917, LOC103845665, LOC103856868, LOC103845712, LOC103851117, LOC103856795, LOC103856698, LOC103845476, LOC103856011,
LOC103868677, LOC103839495, LOC103868324, LOC103873943, LOC103858320, LOC103857343, LOC103873075, LOC103856259, LOC103838610, LOC103839975, LOC103848969, LOC103845176, LOC103845666, LOC103865488, LOC103829899, LOC103839032, LOC103864742, LOC103868584, LOC103837421, LOC103865983, LOC103874711, LOC103833501, LOC103851467, LOC103847374, LOC103842734,
LOC103872513, LOC103847940, LOC103836002, LOC103874432, LOC103831037, LOC103839294, LOC103840663, LOC103841039, LOC103850785, LOC103855266, LOC103845701, LOC103828976, LOC103863796, LOC103869428, LOC103847222, LOC103869364, LOC103866917, LOC103865799, LOC103847546, LOC103851817, LOC103835750, LOC103862735, LOC103834213, LOC103831804, LOC103861089,
LOC103875078, LOC103860307, LOC103865039, LOC103833061, LOC103831262, LOC103846884, LOC103853257, LOC103858572, LOC103867667, LOC103875255, LOC103841225, LOC103856260, LOC103845923, LOC103874677, LOC103875440, LOC103855963, LOC103862161, LOC103872243, LOC103827773, LOC103867745, LOC103850404, LOC103847590, LOC103858499, LOC103833006, TRNAP-UGG,
LOC103858613, LOC103842853, LOC103841703, LOC103842055, LOC103858284, LOC103844074, LOC103845283, LOC103866172, LOC103835616, LOC103854695, LOC103874909, LOC103846490, LOC103844305, LOC103853029, LOC103849582, LOC103842175
